Lelliottia_amnigena_S32_bc32_testmultiplegenomes (TheMEMOLab/SalmonMicrobialGenomeAtlas_SMGA): Pyrimidine synthesis
Organism: Lelliottia amnigena
22 reactions and 14 genes.

1. Carbamoyl-Phosphate Synthase (Glutamine-Hydrolysing), EC 6.3.5.5
   2 ATP + L-glutamine + H2O + Bicarbonate → 2 ADP + Carbamoyl phosphate + L-glutamate + 2 H+ + phosphate  (cytosol)
   Genes: (Lelliottia_amnigena_S32_bc32__testmultiplegenomes.RAST.CDS.1825 or Lelliottia_amnigena_S32_bc32__testmultiplegenomes.RAST.CDS.1824) and Lelliottia_amnigena_S32_bc32__testmultiplegenomes.RAST.CDS.1826

2. aspartate carbamoyltransferase, EC 2.1.3.2
   L-aspartate + Carbamoyl phosphate → N-Carbamoyl-L-aspartate + H+ + phosphate  (cytosol)
   Genes: (Lelliottia_amnigena_S32_bc32__testmultiplegenomes.RAST.CDS.2017 or Lelliottia_amnigena_S32_bc32__testmultiplegenomes.RAST.CDS.2016) or Lelliottia_amnigena_S32_bc32__testmultiplegenomes.RAST.CDS.2018

3. Dihydroorotase, EC 3.5.2.3
   (S)-dihydroorotate + H2O ⇌ N-Carbamoyl-L-aspartate + H+  (cytosol)
   Genes: Lelliottia_amnigena_S32_bc32__testmultiplegenomes.RAST.CDS.703

4. CTP Synthase (Glutamine), EC 6.3.4.2
   ATP + L-glutamine + H2O + UTP → ADP + CTP + L-glutamate + 2 H+ + phosphate  (cytosol)
   Genes: Lelliottia_amnigena_S32_bc32__testmultiplegenomes.RAST.CDS.3912 or Lelliottia_amnigena_S32_bc32__testmultiplegenomes.RAST.CDS.3911

5. dihydoorotic acid dehydrogenase (quinone8)
   (S)-dihydroorotate + Ubiquinone-8 → Orotate + Ubiquinol-8  (cytosol)
   Genes: Lelliottia_amnigena_S32_bc32__testmultiplegenomes.RAST.CDS.848

6. Orotidine-5-phosphate pyrophosphate phosphoribosyltransferase
   Orotate + 5-Phospho-alpha-D-ribose 1-diphosphate → Orotidine 5-phosphate + Diphosphate  (cytosol)
   Genes: Lelliottia_amnigena_S32_bc32__testmultiplegenomes.RAST.CDS.2471

7. Orotidine-5-Phosphate Decarboxylase, EC 4.1.1.23
   H+ + Orotidine 5-phosphate → CO2 + UMP  (cytosol)
   Genes: Lelliottia_amnigena_S32_bc32__testmultiplegenomes.RAST.CDS.5375 or Lelliottia_amnigena_S32_bc32__testmultiplegenomes.RAST.CDS.5374

8. dihydroorotic acid (menaquinone-8)
   (S)-dihydroorotate + Menaquinone 8 → Menaquinol 8 + Orotate  (cytosol)
   Genes: Lelliottia_amnigena_S32_bc32__testmultiplegenomes.RAST.CDS.848

9. Uridine Kinase (ATP:Uridine), EC 2.7.1.213, 2.7.1.48
   ATP + Uridine → ADP + H+ + UMP  (cytosol)
   Genes: Lelliottia_amnigena_S32_bc32__testmultiplegenomes.RAST.CDS.4707

10. cytidine kinase (dCTP:Cytidine)
   Cytidine + dCTP → CMP + dCDP + H+  (cytosol)
   Genes: Lelliottia_amnigena_S32_bc32__testmultiplegenomes.RAST.CDS.4707

11. cytidine kinase (dUTP:Cytidine)
   Cytidine + dUTP → CMP + dUDP + H+  (cytosol)
   Genes: Lelliottia_amnigena_S32_bc32__testmultiplegenomes.RAST.CDS.4707

12. cytidine kinase (dATP:Cytidine)
   Cytidine + dATP → CMP + dADP + H+  (cytosol)
   Genes: Lelliottia_amnigena_S32_bc32__testmultiplegenomes.RAST.CDS.4707

13. cytidine kinase (dGTP:Cytidine)
   Cytidine + dGTP → CMP + dGDP + H+  (cytosol)
   Genes: Lelliottia_amnigena_S32_bc32__testmultiplegenomes.RAST.CDS.4707

14. cytidine kinase (dTTP:Cytidine)
   Cytidine + dTTP → CMP + dTDP + H+  (cytosol)
   Genes: Lelliottia_amnigena_S32_bc32__testmultiplegenomes.RAST.CDS.4707

15. uridine kinase (GTP:Uridine), EC 2.7.1.48
   GTP + Uridine → GDP + H+ + UMP  (cytosol)
   Genes: Lelliottia_amnigena_S32_bc32__testmultiplegenomes.RAST.CDS.4707

16. uridine kinase (ITP:Uridine), EC 2.7.1.48
   ITP(3-) + Uridine → H+ + IDP(3-) + UMP  (cytosol)
   Genes: Lelliottia_amnigena_S32_bc32__testmultiplegenomes.RAST.CDS.4707

17. uridine kinase (UTP:Uridine)
   Uridine + UTP → H+ + UDP + UMP  (cytosol)
   Genes: Lelliottia_amnigena_S32_bc32__testmultiplegenomes.RAST.CDS.4707

18. uridine kinase (dCTP:Uridine)
   dCTP + Uridine → dCDP + H+ + UMP  (cytosol)
   Genes: Lelliottia_amnigena_S32_bc32__testmultiplegenomes.RAST.CDS.4707

19. uridine kinase (dUTP:Uridine)
   dUTP + Uridine → dUDP + H+ + UMP  (cytosol)
   Genes: Lelliottia_amnigena_S32_bc32__testmultiplegenomes.RAST.CDS.4707

20. uridine kinase (dATP:Uridine)
   dATP + Uridine → dADP + H+ + UMP  (cytosol)
   Genes: Lelliottia_amnigena_S32_bc32__testmultiplegenomes.RAST.CDS.4707

21. uridine kinase (dGTP:Uridine)
   dGTP + Uridine → dGDP + H+ + UMP  (cytosol)
   Genes: Lelliottia_amnigena_S32_bc32__testmultiplegenomes.RAST.CDS.4707

22. uridine kinase (dTTP:Uridine)
   dTTP + Uridine → dTDP + H+ + UMP  (cytosol)
   Genes: Lelliottia_amnigena_S32_bc32__testmultiplegenomes.RAST.CDS.4707